PGLS: predicted functional interactions
Reactome functional interaction network. Organism: Homo sapiens.

PGLS has a predicted functional interaction (classifier score) with TALDO1 (0.91).